Organism: Magnolia biondii
Source: MapMan bin assignment (PLAZA 5.0)

Subunit alpha (1):
MBI18_g23606_MAGBIO

Subunit beta (1):
MBI03_g13479_MAGBIO

MapMan bin: Amino acid metabolism > degradation > branched-chain amino acid > leucine > methylcrotonoyl-CoA carboxylase heterodimer
Identifier: 4.2.7.5.1
Parent bin: Amino acid metabolism > degradation > branched-chain amino acid > leucine
Child terms with annotated genes: Amino acid metabolism > degradation > branched-chain amino acid > leucine > methylcrotonoyl-CoA carboxylase heterodimer > subunit alpha (1); Amino acid metabolism > degradation > branched-chain amino acid > leucine > methylcrotonoyl-CoA carboxylase heterodimer > subunit beta (1)
